Organism: Lactuca sativa
Source: MapMan bin assignment (PLAZA 5.0)

Genes assigned to this bin (5):
Lsat_1_v5_gn_1_60041, Lsat_1_v5_gn_2_118960, Lsat_1_v5_gn_2_56521, Lsat_1_v5_gn_6_37201, Lsat_1_v5_gn_9_31161

MapMan bin: Protein biosynthesis > ribosome biogenesis > large ribosomal subunit (LSU) > LSU proteome > component RPL21
Identifier: 17.1.2.1.21
Parent bin: Protein biosynthesis > ribosome biogenesis > large ribosomal subunit (LSU) > LSU proteome
